A KEGG organism pathway
Organism: Amycolatopsis keratiniphila (Prokaryotes > Bacteria > Actinomycetota > Amycolatopsis)
The steps and any description are KEGG's general ones. This genome's genes are matched to them by orthology.

Reactions:
  N-Acylsphingosine => Sphingosine. N-Acylsphingosine + H2O <=> Fatty acid + Sphingosine (R01494, EC 3.5.1.23). Catalysed by neutral ceramidase: AORI_3695.
  Sphingosine 1-phosphate => Ethanolamine phosphate. Sphingosine 1-phosphate <=> Ethanolamine phosphate + Hexadecenal (R06516, EC 4.1.2.27). Catalysed by sphinganine-1-phosphate aldolase: AORI_3698.
  Dihydroceramide => Sphinganine. Dihydroceramide + H2O <=> Fatty acid + Sphinganine (R06518, EC 3.5.1.23). Catalysed by neutral ceramidase: AORI_3695.
  Sphinganine 1-phosphate => Ethanolamine phosphate. Sphinganine 1-phosphate <=> Ethanolamine phosphate + Hexadecanal (R02464, EC 4.1.2.27). Catalysed by sphinganine-1-phosphate aldolase: AORI_3698.
  Phytoceramide => Phytosphingosine. Phytoceramide + H2O <=> Fatty acid + Phytosphingosine (R06528, EC 3.5.1.23). Catalysed by neutral ceramidase: AORI_3695.
  Digalactosylceramide => Galactosylceramide. Digalactosylceramide + H2O <=> Galactosylceramide + D-Galactose (R04019, EC 3.2.1.22). Catalysed by alpha-galactosidase: galA (AORI_3230), galA (AORI_3670).
  Lactosylceramide => Glucosylceramide. Lactosylceramide + H2O <=> Glucosylceramide + D-Galactose (R03355, EC 3.2.1.23). Catalysed by beta-galactosidase: lacZ (AORI_4307).
  Gangliotriaosylceramide-II3 sulfate => Lactosylceramide sulfate. Gangliotriaosylceramide-II3 sulfate + H2O <=> Lactosylceramide sulfate + N-Acetyl-D-galactosamine (R12963, EC 3.2.1.52). Catalysed by hexosaminidase: AORI_2027, AORI_5085, AORI_7058.
  GM4 => Galactosylceramide. Galactosylceramide + N-Acetylneuraminate <=> GM4 + H2O (R04018, EC 3.2.1.18). Catalysed by sialidase-1: AORI_5269.
  Globoside => alpha-D-Galactosyl-(1->4)-beta-D-galactosyl-(1->4)-beta-D-glucosyl-(1<->1)-ceramide. alpha-D-Galactosyl-(1->4)-beta-D-galactosyl-(1->4)-beta-D-glucosyl-(1<->1)-ceramide + N-Acetyl-D-galactosamine <=> Globoside + H2O (R04184, EC 3.2.1.52). Catalysed by hexosaminidase: AORI_2027, AORI_5085, AORI_7058.
  alpha-D-Galactosyl-(1->4)-beta-D-galactosyl-(1->4)-beta-D-glucosyl-(1<->1)-ceramide => Lactosylceramide. alpha-D-Galactosyl-(1->4)-beta-D-galactosyl-(1->4)-beta-D-glucosyl-(1<->1)-ceramide + H2O <=> D-Galactose + Lactosylceramide (R03618, EC 3.2.1.22). Catalysed by alpha-galactosidase: galA.
  N-Acetyl-D-galactosaminyl-(N-acetylneuraminyl)-D-galactosyl-D-glucosylceramide => GM3. N-Acetyl-D-galactosaminyl-(N-acetylneuraminyl)-D-galactosyl-D-glucosylceramide + H2O <=> GM3 + N-Acetyl-D-galactosamine (R04586, EC 3.2.1.52). Catalysed by hexosaminidase: AORI_2027, AORI_5085, AORI_7058.
  GM3 => Lactosylceramide. Lactosylceramide + N-Acetylneuraminate <=> GM3 + H2O (R03491, EC 3.2.1.18). Catalysed by sialidase-1: AORI_5269.
  GA2 => Lactosylceramide. GA2 + H2O <=> Lactosylceramide + N-Acetyl-D-galactosamine (R03492, EC 3.2.1.52). Catalysed by hexosaminidase: AORI_2027, AORI_5085, AORI_7058.

Compounds on the reference map, across all species:
L-Serine; Palmitoyl-CoA; N-Acylsphingosine; Sphingosine; Ethanolamine phosphate; Sphingomyelin; Sphinganine; Sphinganine 1-phosphate; Glucosylceramide; Lactosylceramide; Psychosine; Galactosylceramide; 3-Dehydrosphinganine; Ceramide 1-phosphate; D-Glucosylsphingosine; Globoside; Lactosylceramide sulfate; Sphingosyl-phosphocholine; GM3; alpha-D-Galactosyl-(1->4)-beta-D-galactosyl-(1->4)-beta-D-glucosyl-(1<->1)-ceramide; N-Acetyl-D-galactosaminyl-(N-acetylneuraminyl)-D-galactosyl-D-glucosylceramide; D-Galactosyl-N-acetyl-D-galactosaminyl-(N-acetylneuraminyl)-D-galactosyl-D-glucosylceramide; Ceramide 2-aminoethylphosphonate; Ceramide phosphoethanolamine; Sphingosine 1-phosphate; Sulfatide; Digalactosylceramide; Digalactosylceramide sulfate; GM4; GA2; GA1; Dihydroceramide; Phytosphingosine; Phytoceramide; Gangliotriaosylceramide-II3 sulfate

The pathway described above: Sphingolipid metabolism - Amycolatopsis keratiniphila
KEGG pathway aoi00600
Class: Metabolism > Lipid metabolism

Related pathways:
  Glycine, serine and threonine metabolism
